gallate degradation III (anaerobic)

Organism: Solanum tuberosum
Source: PotatoCyc_SGN Gramene table (computationally predicted pathway/genome database)

Reactions in order:
1. (3R)-3-hydroxybutanoyl-CoA <=> crotonyl-CoA + H2O (EC 4.2.1.17; R9-RXN)
   enzyme: ENOYL-COA-HYDRATASE, encoded by SGNU284252, SGNU293692
   enzyme: ENOYL-COA HYDRATASE, encoded by SGNU291816, SGNU277305, SGNU280104, SGNU299016
   enzyme: ENOYL COA HYDRATASE, encoded by SGNU271614

Genes (7): SGNU284252, SGNU291816, SGNU271614, SGNU277305, SGNU280104, SGNU293692, SGNU299016

Identifier: P3-PWY
Pathway class: Gallate Degradation
Evidence in the reference record: computational
